A KEGG organism pathway
Organism: Bufo gargarizans (Asiatic toad) (Eukaryotes > Animals > Amphibians > Anura)
Derived from the reference map by orthology, which does not show that the pathway is active here.

[Genes]
* IDE (122939988): insulin-degrading enzyme isoform X1 [K01408; EC 3.4.24.56]
* TNFRSF14 (122928705): tumor necrosis factor receptor superfamily member 14 [K05152]
* NECTIN1 (122928982): poliovirus receptor-related protein 1 [K06081]
* 122930673: poliovirus receptor-related protein 1 [K06081]
* ITGA5 (122931413): integrin alpha-5 [K06484]
* ITGB3 (122940129): integrin beta-3 [K06493]
* IGF2R (122933812): cation-independent mannose-6-phosphate receptor isoform X1 [K06564]

Name of this pathway: Virion - Herpesvirus - Bufo gargarizans (Asiatic toad)
KEGG pathway bgar03266
Class: Genetic Information Processing > Information processing in viruses
